# RNA polymerase - Agrilus planipennis (emerald ash borer)
KEGG pathway apln03020
Organism: Agrilus planipennis (emerald ash borer) (Eukaryotes > Animals > Insects > Coleoptera)
Derived from the reference map by orthology, which does not show that the pathway is active here.
Class: Genetic Information Processing > Transcription

[Genes]
  RpII140 (108743231): DNA-directed RNA polymerase II subunit RPB2 [K03010; EC 2.7.7.6]
  RpII215 (108743166): DNA-directed RNA polymerase II subunit RPB1 [K03006; EC 2.7.7.6]
  RpII33 (108741311): LOW QUALITY PROTEIN: DNA-directed RNA polymerase II subunit RPB3 [K03011]
  Rpb11 (108744494): DNA-directed RNA polymerase II subunit RPB11 [K03008]
  Rpb7 (108745057): DNA-directed RNA polymerase II subunit RPB7 [K03015]
  112906572: DNA-directed RNA polymerase II subunit RPB9-like [K03017]
  108734535: DNA-directed RNA polymerase II subunit RPB9 isoform X1 [K03017]
  108740533: uncharacterized protein LOC108740533 [K21987]
  RpIII128 (108741318): DNA-directed RNA polymerase III subunit RPC2 isoform X1 [K03021; EC 2.7.7.6]
  Polr3A (108733832): DNA-directed RNA polymerase III subunit RPC1 [K03018; EC 2.7.7.6]
  l(2)37Cg (108738000): probable DNA-directed RNA polymerases I and III subunit RPAC2 [K03020]
  Polr1C (108735470): DNA-directed RNA polymerases I and III subunit RPAC1 [K03027]
  Polr3C (108744833): DNA-directed RNA polymerase III subunit RPC3 isoform X2 [K03023]
  108735220: uncharacterized protein LOC108735220 [K03026]
  Polr3F (108741368): probable DNA-directed RNA polymerase III subunit RPC6 [K03025]
  Polr3G (108733992): DNA-directed RNA polymerase III subunit RPC7-like [K03024]
  Polr3H (108739251): DNA-directed RNA polymerase III subunit RPC8 [K03022]
  Polr3K (108736502): DNA-directed RNA polymerase III subunit RPC10 [K03019]
  108738914: uncharacterized protein LOC108738914 [K02999; EC 2.7.7.6]
  RpI12 (108737394): DNA-directed RNA polymerase I subunit RPA12 [K03000]
  108742567: DNA-directed RNA polymerase I subunit RPA49 isoform X1 [K03005]
  Rpb5 (108742801): DNA-directed RNA polymerases I, II, and III subunit RPABC1 [K03013]
  112904187: DNA-directed RNA polymerases I, II, and III subunit RPABC2-like [K03014]
  108733006: DNA-directed RNA polymerases I, II, and III subunit RPABC2 [K03014]
  Rpb8 (108739513): DNA-directed RNA polymerases I, II, and III subunit RPABC3 isoform X1 [K03016]
  Rpb12 (108742338): DNA-directed RNA polymerases I, II, and III subunit RPABC4 [K03009]
  Polr2L (108744204): DNA-directed RNA polymerases I, II, and III subunit RPABC5 [K03007]
